# Coenzyme metabolism > tetrapyrrol biosynthesis > heme biosynthesis and modification

Organism: Triticum turgidum
Source: MapMan bin assignment (PLAZA 5.0)

Coenzyme metabolism > tetrapyrrol biosynthesis > heme biosynthesis and modification > ferrochelatase (4):
TRITD1Av1G076990, TRITD1Bv1G076410, TRITD5Av1G130110, TRITD5Bv1G108990

Coenzyme metabolism > tetrapyrrol biosynthesis > heme biosynthesis and modification > heme oxygenase (7):
TRITD4Bv1G057360 TRITD2Bv1G246760 TRITD7Av1G202350 TRITD4Av1G146380 TRITD7Bv1G155820 TRITD2Av1G280970 TRITD1Av1G083260

Coenzyme metabolism > tetrapyrrol biosynthesis > heme biosynthesis and modification > phytochromobilin synthase (2):
TRITD3Av1G266960, TRITD3Bv1G261270

Identifier: 7.12.5
Parent bin: Coenzyme metabolism > tetrapyrrol biosynthesis
Child terms with annotated genes: Coenzyme metabolism > tetrapyrrol biosynthesis > heme biosynthesis and modification > ferrochelatase (4); Coenzyme metabolism > tetrapyrrol biosynthesis > heme biosynthesis and modification > heme oxygenase (7); Coenzyme metabolism > tetrapyrrol biosynthesis > heme biosynthesis and modification > phytochromobilin synthase (2)
